Hexose metabolism in Formosa agariphila KMM 3901

Class: Carbohydrate metabolism. Proteins placed by automatic annotation (unreviewed entries).

Member: aldose 1-epimerase (EC 5.1.3.3). Genes: BN863_22680 (T2KML4), BN863_21620 (T2KPG4)
  alpha-D-glucose = beta-D-glucose [RHEA:10264]
